LPS core biosynthesis in Flagellimonas hadalis

Class: Bacterial outer membrane biogenesis. Proteins placed by automatic annotation (unreviewed entries).

Member: lipid IVA 3-deoxy-D-manno-octulosonic acid transferase (EC 2.4.99.12). Genes: FOT42_007455 (A0A5N5IUF5)
  lipid IVA (E. coli) + CMP-3-deoxy-beta-D-manno-octulosonate = alpha-Kdo-(2->6)-lipid IVA (E. coli) + CMP + H(+) [RHEA:28066]
